A KEGG organism pathway
Organism: Campylobacter armoricus (Prokaryotes > Bacteria > Campylobacterota > Campylobacter)
Projected from a reference pathway through KEGG orthologs, so not all of it need apply to this organism.

Reactions
- L-Tyrosine <=> 3-(4-Hydroxyphenyl)pyruvate. L-Tyrosine + 2-Oxoglutarate <=> 3-(4-Hydroxyphenyl)pyruvate + L-Glutamate (R00734, EC 2.6.1.1, 2.6.1.9). Catalysed by aspartate aminotransferase: aspB (CARM_0589); histidinol-phosphate aminotransferase: hisC (CARM_1386).

This pathway is Tyrosine metabolism - Campylobacter armoricus.
KEGG pathway carm00350
Class: Metabolism > Amino acid metabolism
